Other glycan degradation - Polaribacter cellanae
KEGG pathway pcea00511
Organism: Polaribacter cellanae (Prokaryotes > Bacteria > Bacteroidota > Polaribacter)
Derived from the reference map by orthology, which does not show that the pathway is active here.
Class: Metabolism > Glycan biosynthesis and metabolism

## Genes
- J3359_14745: DUF4981 domain-containing protein [K01190; EC 3.2.1.23]
- J3359_15575: DUF4981 domain-containing protein [K01190; EC 3.2.1.23]
- J3359_10440: family 20 glycosylhydrolase [K12373; EC 3.2.1.52]
- J3359_15580: family 20 glycosylhydrolase [K12373; EC 3.2.1.52]
- J3359_16830: family 20 glycosylhydrolase [K12373; EC 3.2.1.52]
- J3359_07185: alpha-L-fucosidase [K01206; EC 3.2.1.51]
- J3359_07190: alpha-L-fucosidase [K01206; EC 3.2.1.51]
- J3359_15610: alpha-L-fucosidase [K01206; EC 3.2.1.51]
- J3359_15615: alpha-L-fucosidase [K01206; EC 3.2.1.51]
- J3359_05090: glycoside hydrolase family 95 protein [K15923; EC 3.2.1.51]
- J3359_16840: N(4)-(beta-N-acetylglucosaminyl)-L-asparaginase [K01444; EC 3.5.1.26]
- J3359_16970: glycoside hydrolase family 30 protein [K01201; EC 3.2.1.45]
